A KEGG organism pathway
Organism: Nosocomiicoccus massiliensis (Prokaryotes > Bacteria > Bacilli > Nosocomiicoccus)
Projected from a reference pathway through KEGG orthologs, so not all of it need apply to this organism.

## Reactions
- Succinate <=> Fumarate. Quinone + Succinate <=> Hydroquinone + Fumarate (R02164, EC 1.3.5.1). Catalysed by succinate dehydrogenase flavoprotein subunit: sdhA (CJ229_002485); succinate dehydrogenase iron-sulfur subunit: sdhB (CJ229_002480); succinate dehydrogenase cytochrome b subunit: CJ229_002490.
- Pyruvate => Acetyl-CoA. 2 Reduced ferredoxin + Acetyl-CoA + CO2 + 2 H+ <=> 2 Oxidized ferredoxin + Pyruvate + CoA (R01196, EC 1.2.7.11). Catalysed by 2-oxoglutarate/2-oxoacid ferredoxin oxidoreductase subunit alpha: CJ229_000870; 2-oxoglutarate/2-oxoacid ferredoxin oxidoreductase subunit beta: CJ229_000875.

Name of this pathway: Butanoate metabolism - Nosocomiicoccus massiliensis
KEGG pathway nmy00650
Class: Metabolism > Carbohydrate metabolism
